# Nitrotoluene degradation - Massilia oculi
KEGG pathway mtim00633
Organism: Massilia oculi (Prokaryotes > Bacteria > Betaproteobacteria > Massilia)
Derived from the reference map by orthology, which does not show that the pathway is active here.
Class: Metabolism > Xenobiotics biodegradation and metabolism

Reactions
Trinitrotoluene => 4-Hydroxylamino-2,6-dinitrotoluene. Trinitrotoluene + 2 NADPH + 2 H+ <=> 4-Hydroxylamino-2,6-dinitrotoluene + 2 NADP+ + H2O (R08014, EC 1.-.-.-). Catalysed by nitroreductase / dihydropteridine reductase: DIR46_13850.
Trinitrotoluene => 4-Hydroxylamino-2,6-dinitrotoluene. Trinitrotoluene + 2 NADH + 2 H+ <=> 4-Hydroxylamino-2,6-dinitrotoluene + 2 NAD+ + H2O (R08017, EC 1.-.-.-). Catalysed by nitroreductase / dihydropteridine reductase: DIR46_13850.
Trinitrotoluene => 2-Hydroxylamino-4,6-dinitrotoluene. Trinitrotoluene + 2 NADH + 2 H+ <=> 2-Hydroxylamino-4,6-dinitrotoluene + 2 NAD+ + H2O (R08042, EC 1.-.-.-). Catalysed by nitroreductase / dihydropteridine reductase: DIR46_13850.
